Organism: Thermoproteus tenax Kra 1. Proteins placed by automatic annotation (unreviewed entries).

Sub-pathway: riboflavin from 2-hydroxy-3-oxobutyl phosphate and 5-amino-6-(D-ribitylamino)uracil
Step 1 of 2: 6,7-dimethyl-8-ribityllumazine synthase (EC 2.5.1.78). Genes: ribH (TTX_1877, G4RLP8)
  (2S)-2-hydroxy-3-oxobutyl phosphate + 5-amino-6-(D-ribitylamino)uracil = 6,7-dimethyl-8-(1-D-ribityl)lumazine + phosphate + 2 H2O + H(+) [RHEA:26152]
Step 2 of 2: riboflavin synthase (EC 2.5.1.9). Genes: TTX_0669 (G4RP35)
  2 6,7-dimethyl-8-(1-D-ribityl)lumazine + H(+) = 5-amino-6-(D-ribitylamino)uracil + riboflavin [RHEA:20772]

Not placed at a step:
Member: 2,5-diamino-6-(ribosylamino)-4(3H)-pyrimidinone 5'-phosphate reductase (EC 1.1.1.302). Genes: ribD (TTX_1010, G4RQ09)
  2,5-diamino-6-(1-D-ribitylamino)pyrimidin-4(3H)-one 5'-phosphate + NADP(+) = 2,5-diamino-6-(1-D-ribosylamino)pyrimidin-4(3H)-one 5'-phosphate + NADPH + H(+) [RHEA:27278]
  2,5-diamino-6-(1-D-ribitylamino)pyrimidin-4(3H)-one 5'-phosphate + NAD(+) = 2,5-diamino-6-(1-D-ribosylamino)pyrimidin-4(3H)-one 5'-phosphate + NADH + H(+) [RHEA:27274]
Other members. Genes: ribB (TTX_1011, G4RQ10)

Pathway: riboflavin biosynthesis (cofactor biosynthesis) in Thermoproteus tenax Kra 1.
